ursolate biosynthesis

Organism: Arabidopsis halleri
Source: AhalleriCyc enzyme list, placed on PMN pathways by enzyme name (computationally predicted pathway/genome database)

Reaction steps:
1. α-amyrin + NADPH + dioxygen + H+ => uvaol + NADP+ + H2O (EC 1.14.13; RXN-13500)
   enzyme: beta-amyrin 28-monooxygenase, encoded by Ah7G34960
2. uvaol + NADPH + dioxygen + H+ => ursolic aldehyde + NADP+ + 2 H2O (EC 1.14.19; RXN-13501)
   enzyme: beta-amyrin 28-monooxygenase, encoded by Ah7G34960
3. ursolic aldehyde + NADPH + dioxygen + H+ => ursolate + NADP+ + H2O (EC 1.14.13; RXN-13502)
   enzyme: beta-amyrin 28-monooxygenase, encoded by Ah7G34960

Genes (1): Ah7G34960

Identifier: PWY-7068
Pathway class: Triterpenoid Biosynthesis
Linked pathways: α-amyrin -> α-amyrin biosynthesis
Evidence in the reference record: computational

Summary (from the reference record of this pathway):
Ursolate is a pentacyclic triterpenoic acid that occurs naturally in many plants. As many other triterpenoids ursolate (ursolic acid) has been reported to exhibit a variety of pharmacological effects such as antibacterial and cytotoxic activity [PMID 18835348], preventing and treatment of various cancers [PMID 22427843] [PMID 22549898], anti-human immunodeficiency virus (HIV) activities [PMID 19520182] and is considered as potential anti-Alzheimer's disease therapeutic [PMID 22430119]. The cyclization of 2,3-oxidosqualene to form α-amyrin in this pathway is catalyzed by a oxidosqualene cyclase (α-amyrin synthase) (see epoxysqualene biosynthesis). A microsomal cytochrome P450-dependent oxidase (CYP716A12) catalyzes a series of oxidation reactions at C-28 of the α-amyrin backbone which results in the formation of ursolate through the intermediates uvaol and probably ursolic aldehyde. The multifunctional α-amyrin 28-oxidase (CYP716A12) was not only able to carry out the three sequential oxidation steps from α-amyrin towards ursolate but was also found to catalyze the three-step-oxidation of both lupeol to form betulinate (acting as lupeol 28-oxidase, see betulinate biosynthesis) and β-amyrin to biosynthesize oleanolate (acting as β-amyrin 28-oxidase, see oleanolate biosynthesis) [PMID 22039103]. Besides the multifunctional Medicago lupeol 28-oxidase another cytochrome P450-dependent oxidase (CYP716A15) has been identified in Vitis vinifera through coexpression analysis and shown to catalyze the same series of oxidations on C-28 of the α-amyrin core structure to form ursolate [PMID 22039103]. Such multifunctional cytochrome P450's functionalizing substrate backbones with a series of oxidative steps have also been reported in the formation of another triterpenoid, i.e. glycyrrhetinate (see glycyrrhetinate biosynthesis) where β-amyrin 11-oxidase (CYP88D6) and 11-oxo-β-amyrin 30-oxidase (CYP72A154) have been shown to carry out a sequential two (on C-11) and three-step substrate oxidation (on C-30), respectively [PMID 18779566] [PMID 22128119].
